Organism: Acinetobacter colistiniresistens. Proteins placed by automatic annotation (unreviewed entries).

Sub-pathway: heme O from protoheme
Step 1 of 1: heme o synthase (EC 2.5.1.141). Genes: cyoE (F889_02319, N9QUD5)
  heme b + (2E,6E)-farnesyl diphosphate + H2O = Fe(II)-heme o + diphosphate [RHEA:28070]

Pathway: heme O biosynthesis (porphyrin-containing compound metabolism) in Acinetobacter colistiniresistens.
